Organism: Danio rerio

Ligands in cell-cell communication lists:
1. si:dkey-87k14.1: listed by ConnectomeDB2025; inferred from the human pair; PMID 34581723
2. tenm2a: listed by ConnectomeDB2025; inferred from the human pair; PMID 24273166
3. tenm4 (Teneurin-4): listed by ConnectomeDB2025; inferred from the human pair; PMID 24273166

Receptor: adgrl2a